Histidine metabolism in Stigmatella aurantiaca DW4 3 1
Subsystem of EMBL GEMs Stigmatella aurantiaca DW4 3 1, a genome-scale metabolic model of Stigmatella aurantiaca DW4 3 1. It holds 16 reactions and 20 genes.
The model file names no subsystems; reactions are grouped by the subsystem or pathway that their identifiers have in BiGG, VMH, KEGG or MetaCyc, so a group may be only a fragment of its pathway.

- Allantoate + H2O ⇌ (-)-Ureidoglycolate + Urea in the cytosol. Allantoate amidinohydrolase  reversible (EC 3.5.3.4), encoded by WP_002620362.1 or WP_013373986.1.
- ATP + Alpha-D-Ribose 5-phosphate ⇌ AMP + H+ + 5-Phospho-alpha-D-ribose 1-diphosphate in the cytosol. Phosphoribosylpyrophosphate synthetase (EC 2.7.6.1), encoded by WP_002617740.1 or WP_002618153.1.
- ATP + 5-Phospho-alpha-D-ribose 1-diphosphate → Diphosphate + 1-(5-Phosphoribosyl)-ATP in the cytosol. ATP phosphoribosyltransferase (EC 2.4.2.17), encoded by WP_002612948.1.
- H2O + 1-(5-Phosphoribosyl)-ATP → H+ + Diphosphate + 1-(5-Phosphoribosyl)-AMP in the cytosol. Phosphoribosyl-ATP pyrophosphatase (EC 3.6.1.31), encoded by WP_002612950.1.
- H2O + 1-(5-Phosphoribosyl)-AMP → 1-(5-Phosphoribosyl)-5-[(5-phosphoribosylamino)methylideneamino]imidazole-4-carboxamide in the cytosol. Phosphoribosyl-AMP cyclohydrolase (EC 3.5.4.19), encoded by WP_002612950.1.
- 1-(5-Phosphoribosyl)-5-[(5-phosphoribosylamino)methylideneamino]imidazole-4-carboxamide ⇌ 5-[(5-phospho-1-deoxyribulos-1-ylamino)methylideneamino]-1-(5-phosphoribosyl)imidazole-4-carboxamide in the cytosol. 1-(5-phosphoribosyl)-5-[(5-phosphoribosylamino)methylideneamino)imidazole-4-carboxamide isomerase (EC 5.3.1.16), encoded by WP_002612958.1.
- L-Glutamine + 5-[(5-phospho-1-deoxyribulos-1-ylamino)methylideneamino]-1-(5-phosphoribosyl)imidazole-4-carboxamide → 5-Amino-1-(5-Phospho-D-ribosyl)imidazole-4-carboxamide + D-erythro-1-(Imidazol-4-yl)glycerol 3-phosphate + L-Glutamate + H+ in the cytosol. Imidazole-glycerol-3-phosphate synthase (EC 4.1.3.-), encoded by WP_002612967.1 or WP_002612980.1 or (WP_002612967.1 and WP_002612980.1).
- D-erythro-1-(Imidazol-4-yl)glycerol 3-phosphate → H2O + 3-(Imidazol-4-yl)-2-oxopropyl phosphate in the cytosol. Imidazoleglycerol-phosphate dehydratase (EC 4.2.1.19), encoded by WP_013376387.1.
- L-Glutamate + 3-(Imidazol-4-yl)-2-oxopropyl phosphate → 2-Oxoglutarate + L-Histidinol phosphate in the cytosol. Histidinol-phosphate transaminase (EC 2.6.1.9), encoded by WP_002612936.1 or WP_002620070.1.
- H2O + L-Histidinol phosphate → L-Histidinol + Phosphate in the cytosol. Histidinol-phosphatase (EC 3.1.3.15), encoded by WP_002613111.1 or WP_013376387.1.
- H2O + L-Histidinol + 2 Nicotinamide adenine dinucleotide → 3 H+ + L-Histidine + 2 Nicotinamide adenine dinucleotide - reduced in the cytosol. Histidinol dehydrogenase (EC 1.1.1.23), encoded by WP_013376388.1.
- L-Histidine → Ammonium + Urocanate in the cytosol. Histidase r (EC 4.3.1.3), encoded by WP_002612139.1 or WP_013375994.1.
- H2O + Urocanate → 4-Imidazolone-5-propanoate in the cytosol. Urocanase (EC 4.2.1.49), encoded by WP_013376407.1.
- H2O + 4-Imidazolone-5-propanoate → H+ + N-Formimidoyl-L-glutamate in the cytosol. Imidazolonepropionase (EC 3.5.2.7), encoded by WP_002611937.1 or WP_002618672.1.
- 2 H+ + H2O + N-Formimidoyl-L-glutamate → Ammonia + N-Formyl-L-glutamate in the cytosol. FORGLUIH (EC 3.5.3.13), encoded by WP_037582894.1.
- H2O + N-Formyl-L-glutamate → Formate + L-Glutamate + 2 H+ in the cytosol. N-Formyl-L-glutamate amidohydrolase (EC 3.5.1.68), no gene assigned.